Organism: Homo sapiens

Components:
1. ENDOD1 (Endonuclease domain-containing 1 protein, UniProt O94919)
2. CAV2 (Caveolin-2, UniProt P51636)
3. TMEM270 (Transmembrane protein 270, UniProt Q6UE05)
4. GOLT1A (Vesicle transport protein GOT1A, UniProt Q6ZVE7)
5. LDAF1 (Lipid droplet assembly factor 1, UniProt Q96B96)
6. MRGPRX4 (Mas-related G protein-coupled receptor member X4, UniProt Q96LA9)
7. ELOVL3 (Very long chain fatty acid elongase 3, UniProt Q9HB03)
8. GIMAP2 (GTPase IMAP family member 2, UniProt Q9UG22)

hu.MAP: huMAP3_11336.1
Evidence: machine learning method evidence used in automatic assertion (ECO:0008004)

Complex: Predicted complex CAV2-ELOVL3-ENDOD1-GIMAP2 and others
Complex Portal accession: CPX-17494